MapMan bin: Cytoskeleton organisation > microtubular network > microtubule Tubulin heterodimer formation > Augmin gamma-Tubulin Ring Complex recruiting complex > accessory component GIP1
Species: Chenopodium quinoa
Database: MapMan bin assignment (MapMan store resource 546)
Identifier: 20.1.2.2.10
Parent bin: Cytoskeleton organisation > microtubular network > microtubule Tubulin heterodimer formation > Augmin gamma-Tubulin Ring Complex recruiting complex

Genes assigned to this bin (2):
- aur62018375-ra
- aur62030290-ra
